Photosynthesis > photophosphorylation > photosystem I > assembly and maintenance > assembly factor (PSA3)
Carpinus fangiana, MapMan bin assignment (PLAZA 5.0)

Identifier: 1.1.4.3.8
Parent bin: Photosynthesis > photophosphorylation > photosystem I > assembly and maintenance

Genes assigned to this bin (1):
- Cfa007430
